Pyridoxine 5'-phosphate biosynthesis in Salinibacter ruber DSM 13855

Class: Cofactor biosynthesis. Proteins placed by automatic annotation (unreviewed entries).

Sub-pathway: pyridoxine 5'-phosphate from D-erythrose 4-phosphate
Step 3 of 5: phosphoserine transaminase (EC 2.6.1.52). Genes: serC (SRU_2207, Q2S0G9)
  4-(phosphooxy)-L-threonine + 2-oxoglutarate = (R)-3-hydroxy-2-oxo-4-phosphooxybutanoate + L-glutamate [RHEA:16573]
  O-phospho-L-serine + 2-oxoglutarate = 3-phosphooxypyruvate + L-glutamate [RHEA:14329]
Step 4 of 5: 4-hydroxythreonine-4-phosphate dehydrogenase (EC 1.1.1.262). Genes: pdxA (SRU_1006, Q2S3U3)
  4-(phosphooxy)-L-threonine + NAD(+) = 3-amino-2-oxopropyl phosphate + CO2 + NADH [RHEA:32275]
